Path2Models BMID000000141148: Valine, leucine and isoleucine degradation
Organism: Thermococcus sibiricus (strain MM 739 / DSM 12597)
9 reactions and 26 genes.
The model assigns no subsystems; reactions are grouped by the KEGG pathway of their KEGG reaction, so a group may be only a fragment of its pathway. Arrows are two-way because the pipeline did not curate directions.

1. acetyl-CoA:acetoacetyl-CoA C-acetyltransferase (thioester-hydrolysing, carboxymethyl-forming) (MNXR2982_i), EC 2.3.3.10, 4.1.3.5
   H(+) + CoA + (3S)-3-hydroxy-3-methylglutaryl-CoA(5-) <-> acetoacetyl-CoA(4-) + H2O + acetyl-CoA(4-)  (intracellular)
   Genes: TSIB_RS03915 [TSIB_0799]

2. Acetyl-CoA:acetyl-CoA C-acetyltransferase (MNXR341_i), EC 2.3.1.16, 2.3.1.9
   CoA + acetoacetyl-CoA(4-) <-> 2 acetyl-CoA(4-)  (intracellular)
   Genes: TSIB_RS03920 [TSIB_0800]

3. (R)-Methylmalonyl-CoA CoA-carbonylmutase (MNXR3604_i), EC 5.4.99.2
   succinyl-CoA(5-) <-> (R)-methylmalonyl-CoA(5-)  (intracellular)
   Genes: TSIB_RS03970 [TSIB_0812] or TSIB_RS06805 [TSIB_1402]

4. Methylmalonyl-CoA epimerase (MNXR3601_i), EC 5.1.99.1
   (R)-methylmalonyl-CoA(5-) <-> (S)-methylmalonyl-CoA(5-)  (intracellular)
   Genes: mce [TSIB_1400]

5. 4-methyl-2-oxopentanoate:ferredoxin oxidoreductase (decarboxylating; CoA-3-methylbutanoylating) (MNXR18221_i), EC 1.2.7.7
   H(+) + CO(2) + 2 reduced ferredoxin + isovaleryl-CoA <-> CoA + 2 oxidized ferredoxin + 4-methyl-2-oxopentanoate  (intracellular)
   Genes: TSIB_RS06715 [TSIB_1383]

6. L-Leucine:2-oxoglutarate aminotransferase (MNXR31792_i), EC 2.6.1.42, 2.6.1.6, 2.6.1.67
   4-methyl-2-oxopentanoate + L-glutamate <-> L-leucine zwitterion + 2-oxoglutarate  (intracellular)

7. 3-methyl-2-oxobutanoate:ferredoxin oxidoreductase (decarboxylating;CoA-2-methylpropanoylating) (MNXR57134_i), EC 1.2.7.7
   H(+) + CO(2) + reduced ferredoxin + isobutyryl-CoA <-> CoA + oxidized ferredoxin + 3-methyl-2-oxobutanoate  (intracellular)
   Genes: TSIB_RS06715 [TSIB_1383] or MetaCyc_GHMS_1416_MONOMER

8. (S)-3-methyl-2-oxopentanoate:ferredoxin oxidoreductase (decarboxylating; CoA-2-methylbutanoylating) (MNXR36525_i), EC 1.2.7.7
   H(+) + CO(2) + 2 reduced ferredoxin + 2-methylbutanoyl-CoA <-> CoA + 2 oxidized ferredoxin + (S)-3-methyl-2-oxovalerate  (intracellular)
   Genes: TSIB_RS06715 [TSIB_1383]

9. enzyme N6-(dihydrolipoyl)lysine:NAD+ oxidoreductase (MNXR60456_i), EC 1.8.1.4
   H(+) + NADH(2-) + Enzyme N6-(lipoyl)lysine <-> dihydrolipoylprotein + NAD(+)  (intracellular)
   Genes: TSIB_RS07125 [TSIB_1466] or TSIB_RS07130 [TSIB_1467] or TSIB_RS07135 [TSIB_1468] or TSIB_RS07140 [TSIB_1469] or TSIB_RS07145 [TSIB_1470] or TSIB_RS07150 [TSIB_1471] or TSIB_RS07155 [TSIB_1472] or TSIB_RS09250 [TSIB_1901] or TSIB_RS09255 [TSIB_1902] or TSIB_RS07980 [TSIB_1638] or TSIB_RS07985 [TSIB_1639] or TSIB_RS07995 [TSIB_1641] or TSIB_RS08020 [TSIB_1646] or TSIB_RS08025 [TSIB_1647] or porB [TSIB_1378] or porA [TSIB_1379] or porD [TSIB_1380] or TSIB_RS06705 [TSIB_1381] or porA [TSIB_1382] or TSIB_RS06720 [TSIB_1384]